Organism: Croceicoccus marinus E4A9, genome GCF_001661675.2 (Alphaproteobacteria); 7 of 12 orthologous groups of one pathway present.

- ribA, GTP cyclohydrolase II (COG0807; EC 3.5.4.25): A9D14_RS06215 (WP_066844095.1, 438 aa), A9D14_RS12205 (WP_066846855.1, 357 aa), A9D14_RS14995 (WP_083988155.1, 352 aa)
- RibD1, Diaminohydroxyphosphoribosylaminopyrimidine deaminase (COG0117; EC 3.5.4.26): A9D14_RS03265 (WP_066842917.1, 332 aa)
- RibD2, 5-amino-6-(5-phosphoribosylamino)uracil reductase (COG1985; EC 1.1.1.193): A9D14_RS03265 (WP_066842917.1, 332 aa)
- RibB, 3,4-dihydroxy-2-butanone 4-phosphate synthase (COG0108; EC 4.1.99.12): A9D14_RS06215 (WP_066844095.1, 438 aa), A9D14_RS14995 (WP_083988155.1, 352 aa)
- RibE, 6,7-dimethyl-8-ribityllumazine synthase (COG0054; EC 2.5.1.78): A9D14_RS06210 (WP_066844092.1, 140 aa)
- RibC, Riboflavin synthase (COG0307; EC 2.5.1.9): A9D14_RS03260 (WP_066842915.1, 201 aa)
- RibF1, FAD synthase (COG0196; EC 2.7.7.2): A9D14_RS13905 (WP_087910524.1, 316 aa)
Not found in this genome: gch3 (COG2429), ArfB (COG1402), RibCA (COG1731), RifK (COG1339), RibL (COG0615)

Pathway or system: Riboflavin/FAD biosynthesis.
